Organism: Heliorestis acidaminivorans. Proteins placed by automatic annotation (unreviewed entries).

Sub-pathway: formate from pyruvate
Step 1 of 1: formate C-acetyltransferase (EC 2.3.1.54). Genes: pflB (F9B85_10270, A0A6I0F0Q4)
  formate + acetyl-CoA = pyruvate + CoA [RHEA:11844]

Pathway: pyruvate fermentation (fermentation) in Heliorestis acidaminivorans.
